Pyrimidine salvage in Sinorhizobium meliloti 1021

Genome GCF_000006965.1 (Alphaproteobacteria); 7 of 11 orthologous groups present.

- Cdd, Cytidine deaminase (COG0295; EC 3.5.4.5): SM_RS00670 (WP_010968371.1, 152 aa)
  (1) cytidine + H2O + H(+) = uridine + NH4(+). (2) 2'-deoxycytidine + H2O + H(+) = 2'-deoxyuridine + NH4(+)
- SsnA, Cytosine deaminase (COG0402; EC 3.5.4.1): SM_RS13240 (WP_010970058.1, 491 aa), SM_RS13250 (WP_010970060.1, 496 aa), SM_RS13270 (WP_010970063.1, 397 aa), SM_RS13275 (WP_010970064.1, 497 aa), SM_RS13820 (WP_010970140.1, 461 aa), SM_RS17750 (WP_028010728.1, 431 aa), SM_RS18515 (WP_010975176.1, 466 aa), SM_RS21060 (WP_010975653.1, 447 aa), SM_RS22700 (WP_010975974.1, 438 aa), SM_RS26195 (WP_234838793.1, 428 aa), SM_RS31130 (WP_010968226.1, 432 aa)
  cytosine + H2O + H(+) = uracil + NH4(+)
- Upp, Uracil phosphoribosyltransferase (COG0035; EC 2.4.2.9): SM_RS00685 (WP_003536149.1, 209 aa)
  UMP + diphosphate = 5-phospho-alpha-D-ribose 1-diphosphate + uracil
- DeoA, Thymidine phosphorylase (COG0213; EC 2.4.2.4): SM_RS00680 (WP_010968373.1, 440 aa)
  thymidine + phosphate = 2-deoxy-alpha-D-ribose 1-phosphate + thymine
- NrdA, Ribonucleotide reductase alpha subunit (COG0209; EC 1.17.4.1): SM_RS07930 (WP_003529536.1, 1263 aa)
  a 2'-deoxyribonucleoside 5'-diphosphate + [thioredoxin]-disulfide + H2O = a ribonucleoside 5'-diphosphate + [thioredoxin]-dithiol
- Tdk, Thymidine kinase (COG1435; EC 2.7.1.21): SM_RS12275 (WP_010969910.1, 195 aa)
  thymidine + ATP = dTMP + ADP + H(+)
- URH1, Pyrimidine-specific ribonucleoside hydrolase (COG1957; EC 3.2.2.8): SM_RS02120 (WP_003527657.1, 314 aa), SM_RS14870 (WP_010970280.1, 317 aa), SM_RS20980 (WP_010975637.1, 307 aa)
  a pyrimidine ribonucleoside + H2O = a pyrimidine nucleobase + D-ribose
Not found in this genome: PyrR (COG2065), Udk (COG0572), NrdB (COG0208), Udp (COG2820)
